Beta-alanine biosynthesis in Moschus moschiferus

Class: Amino-acid biosynthesis. Proteins placed by automatic annotation (unreviewed entries).

Member: dihydropyrimidine dehydrogenase (NADP(+)) (EC 1.3.1.2). Genes: DPYD (A0A8C6E3A5)
  5,6-dihydrouracil + NADP(+) = uracil + NADPH + H(+) [RHEA:18093]
  5,6-dihydrothymine + NADP(+) = thymine + NADPH + H(+) [RHEA:58284]
